Tyrosine, Tryptophan, and Phenylalanine Metabolism in Sporanaerobacter acetigenes DSM 13106
Subsystem of EMBL GEMs Sporanaerobacter acetigenes DSM 13106, a genome-scale metabolic model of Sporanaerobacter acetigenes DSM 13106. It holds 17 reactions and 20 genes.
The model file names no subsystems; reactions are grouped by the subsystem or pathway that their identifiers have in BiGG, VMH, KEGG or MetaCyc, so a group may be only a fragment of its pathway.

1. 3-deoxy-D-arabino-heptulosonate 7-phosphate synthetase (DDPA), EC 2.5.1.54
   D-Erythrose 4-phosphate + H2O + Phosphoenolpyruvate -> 2-Dehydro-3-deoxy-D-arabino-heptonate 7-phosphate + Phosphate  (cytosol)
   Genes: WP_072744515.1

2. 3-dehydroquinate synthase (DHQS), EC 4.2.3.4
   2-Dehydro-3-deoxy-D-arabino-heptonate 7-phosphate -> 3-Dehydroquinate + Phosphate  (cytosol)
   Genes: WP_072743248.1

3. 3-dehydroquinate dehydratase, irreversible (DHQTi), EC 4.2.1.10
   3-Dehydroquinate -> 3-Dehydroshikimate + H2O  (cytosol)
   Genes: WP_072743417.1

4. Shikimate dehydrogenase (SHK3Dr), EC 1.1.1.282
   3-Dehydroshikimate + H+ + NADPH <-> NADP+ + Shikimate  (cytosol)
   Genes: WP_072743025.1

5. Shikimate kinase (SHKK), EC 2.7.1.71
   ATP + Shikimate -> ADP + H+ + Shikimate 5-phosphate  (cytosol)
   Genes: WP_072742993.1

6. 3-phosphoshikimate 1-carboxyvinyltransferase (PSCVT), EC 2.5.1.19
   Phosphoenolpyruvate + Shikimate 5-phosphate <-> 5-O-(1-Carboxyvinyl)-3-phosphoshikimate + Phosphate  (cytosol)
   Genes: WP_072743247.1

7. Chorismate synthase (CHORS), EC 4.2.3.5
   5-O-(1-Carboxyvinyl)-3-phosphoshikimate -> Chorismate + Phosphate  (cytosol)
   Genes: WP_072743249.1

8. Chorismate mutase (CHORM), EC 5.4.99.5
   Chorismate -> Prephenate  (cytosol)
   Genes: WP_072744407.1 or WP_072744515.1

9. Prephenate dehydrogenase (PPND), EC 1.3.1.12
   NAD+ + Prephenate -> 3-(4-Hydroxyphenyl)pyruvate + CO2 + NADH  (cytosol)
   Genes: WP_072743247.1

10. Indolepyruvate ferredoxin oxidoreductase (hydroxyphenylpyvurate) (IOR3b)
   3-(4-Hydroxyphenyl)pyruvate + CoA + Ferredoxin (oxidized form 4:2) <-> CO2 + H+ + 4 Hydroxyphenylacetyl CoA C29H42N7O18P3S + Ferredoxin (reduced form 4:2)  (cytosol)
   Genes: (WP_072743749.1 and WP_072743750.1) or (WP_072744262.1 and WP_072744263.1 and WP_072744264.1 and WP_072744265.1)

11. Indolepyruvate ferredoxin oxidoreductase (phenylpyvurate) (IOR2b)
   CoA + Phenylpyruvate + Ferredoxin (oxidized form 4:2) <-> CO2 + H+ + Phenylacetyl-CoA + Ferredoxin (reduced form 4:2)  (cytosol)
   Genes: (WP_072743749.1 and WP_072743750.1) or (WP_072744262.1 and WP_072744263.1 and WP_072744264.1 and WP_072744265.1)

12. Indolepyruvate ferredoxin oxidoreductase (IORb)
   CoA + Indolepyruvate + Ferredoxin (oxidized form 4:2) <-> CO2 + H+ + Ferredoxin (reduced form 4:2) + S-2-(indol-3-yl)acetyl-CoA  (cytosol)
   Genes: (WP_072743749.1 and WP_072743750.1) or (WP_072744262.1 and WP_072744263.1 and WP_072744264.1 and WP_072744265.1)

13. Tyrosine transaminase (TYRTA), EC 2.6.1.1, 2.6.1.5, 2.6.1.57
   2-Oxoglutarate + L-Tyrosine <-> 3-(4-Hydroxyphenyl)pyruvate + L-Glutamate  (cytosol)
   Genes: WP_072743791.1 or WP_072744389.1 or WP_072745005.1

14. Phenylalanine transaminase (PHETA1), EC 2.6.1.9
   2-Oxoglutarate + L-Phenylalanine <-> L-Glutamate + Phenylpyruvate  (cytosol)
   Genes: WP_072743780.1 or WP_072743791.1 or WP_072744389.1 or WP_072745005.1

15. Indole 3 pyruvate decarboxylase (INDPYRD), EC 4.1.1.74
   H+ + Indolepyruvate <-> CO2 + Indole 3 acetaldehyde  (cytosol)

16. Tryptophanase (L-tryptophan) (TRPAS2), EC 4.1.99.1
   H2O + L-Tryptophan <-> Indole + Ammonium + Pyruvate  (cytosol)
   Genes: WP_072742696.1

17. Tryptophan synthase (indole) (TRPS2), EC 4.2.1.20
   Indole + L-Serine -> H2O + L-Tryptophan  (cytosol)
   Genes: WP_072744616.1